MapMan bin: Cellular respiration > glycolysis > cytosolic glycolysis > glyceraldehyde 3-phosphate dehydrogenase activities > NADP-dependent glyceraldehyde 3-phosphate dehydrogenase
Species: Brassica oleracea
Database: MapMan bin assignment (PLAZA 5.0)
Identifier: 2.1.1.4.2
Parent bin: Cellular respiration > glycolysis > cytosolic glycolysis > glyceraldehyde 3-phosphate dehydrogenase activities

Genes assigned to this bin (2):
- BolC4t26936H
- BolC8t51508H
